Organism: Sequoiadendron giganteum
Source: MapMan bin assignment (PLAZA 5.0)

Genes assigned to this bin (15):
SEGI_02929, SEGI_04768, SEGI_05121, SEGI_07290, SEGI_10095, SEGI_11732, SEGI_16370, SEGI_21489, SEGI_22691, SEGI_23319, SEGI_24321, SEGI_25419, SEGI_28236, SEGI_30373, SEGI_35454

MapMan bin: Protein modification > phosphorylation > AGC protein kinase superfamily > protein kinase (AGC-VIII)
Identifier: 18.4.6.5
Parent bin: Protein modification > phosphorylation > AGC protein kinase superfamily
